Pathway: RNA polymerase - Psychromicrobium lacuslunae
KEGG pathway ari03020
Organism: Psychromicrobium lacuslunae (Prokaryotes > Bacteria > Actinomycetota > Psychromicrobium)
The steps and any description are KEGG's general ones. This genome's genes are matched to them by orthology.
Class: Genetic Information Processing > Transcription

Genes:
UM93_09840: DNA-directed RNA polymerase subunit beta [K03043; EC 2.7.7.6]
UM93_09835: DNA-directed RNA polymerase subunit beta' [K03046; EC 2.7.7.6]
UM93_09475: DNA-directed RNA polymerase subunit alpha [K03040; EC 2.7.7.6]
UM93_04750: DNA-directed RNA polymerase subunit omega [K03060; EC 2.7.7.6]
